Gut microbiome atlas model msp_1140: Cyanoamino acid metabolism
Organism: unclassified Gordonibacter (metagenomic species pangenome msp_1140)
3 reactions.
The model file names no subsystems; reactions are grouped by the subsystem or pathway that their identifiers have in BiGG, VMH, KEGG or MetaCyc, so a group may be only a fragment of its pathway.

1. gamma-Amino-gamma-cyanobutanoate aminohydrolase (rxn01377), EC 3.5.5.1
   NH3 + L-Glutamate => 2 H2O + H+ + 4-Amino-4-cyanobutanoic acid  (cytosol)

2. alpha-Aminopropiononitrile aminohydrolase (rxn02525), EC 3.5.5.1
   NH3 + Alanine => 2 H2O + H+ + alpha-Aminopropiononitrile  (cytosol)

3. nitrilase (rxn09519), EC 3.5.5.1
   NH3 + L-Alanine => 2 H2O + H+ + alpha-Aminopropiononitrile  (cytosol)